One subsystem of AGORA2 Flavonifractor plautii ERR1022312, a genome-scale metabolic model of Flavonifractor plautii ERR1022312, version 2.01: 4 reactions and 2 genes.

reaction | equation | compartment | EC | gene rule | PMID
a-galactosidase (melibiose) | Water + Melibiose -> D-Galactose + D-glucose | cytosol | 3.2.1.22 | ERR1022312.contigs.RAST.CDS.977 or ERR1022312.contigs.RAST.CDS.976 | -
a-galactosidase (stachyose) | Water + Stachyose <-> D-Galactose + Raffinose | cytosol | 3.2.1.22 | ERR1022312.contigs.RAST.CDS.976 or ERR1022312.contigs.RAST.CDS.977 | -
Raffinose galactohydrolase | Water + Raffinose -> D-Galactose + Sucrose | cytosol | 3.2.1.22 | ERR1022312.contigs.RAST.CDS.976 or ERR1022312.contigs.RAST.CDS.977 | -
sucrose hydrolyzing enzyme | Water + Sucrose -> D-Fructose + D-glucose | cytosol | 3.2.1.26 | - | -

Subsystem: Plant polysaccharide degradation